One subsystem of Path2Models BMID000000140817, a genome-scale metabolic model of Pseudomonas brassicacearum (strain NFM421): 4 reactions and 9 genes.
The model assigns no subsystems; reactions are grouped by the KEGG pathway of their KEGG reaction, so a group may be only a fragment of its pathway. Arrows are two-way because the pipeline did not curate directions.

- H2O + 2,3-didehydroadipoyl-CoA <-> 3-hydroxyadipyl-CoA in the intracellular. (3S)-3-hydroxyacyl-CoA hydro-lyase (EC 4.2.1.17), encoded by PSEBR_a2804 or PSEBR_a2935 or PSEBR_a4001 or PSEBR_a1747 or PSEBR_a4005.
- H(+) + NADH(2-) + 3-oxoadipyl-CoA(5-) <-> 3-hydroxyadipyl-CoA + NAD(+) in the intracellular. (S)-3-hydroxyacyl-CoA:NAD+ oxidoreductase (EC 1.1.1.157, 1.1.1.35), encoded by PSEBR_a2269 or PSEBR_a5237 or PSEBR_a1747 or PSEBR_a4005.
- H2O + NADP(+) + 6-oxohexanoate <-> 2 H(+) + adipate(2-) + NADPH in the intracellular. 6-oxohexanoate:NADP oxidoreductase (EC 1.2.1.4, 1.2.1.63), encoded by PSEBR_a3263.
- H2O + hexano-6-lactone <-> H(+) + 6-hydroxyhexanoate in the intracellular. epsilon-Caprolactone lactonohydrolase (EC 3.1.1.-, 3.1.1.17), encoded by PSEBR_a3540.

Subsystem: Caprolactam degradation